DTTP biosynthesis in Desulfonispora thiosulfatigenes DSM 11270

Class: Pyrimidine metabolism. Proteins placed by automatic annotation (unreviewed entries).

Member: thymidylate synthase (FAD) (EC 2.1.1.148). Genes: thyX (SAMN00017405_2339, A0A1W1UTM8)
  dUMP + (6R)-5,10-methylene-5,6,7,8-tetrahydrofolate + NADPH + H(+) = dTMP + (6S)-5,6,7,8-tetrahydrofolate + NADP(+) [RHEA:29043]
